Beta-alanine metabolism in Haemophilus parainfluenzae HK2019
Subsystem of AGORA2 Haemophilus parainfluenzae HK2019, a genome-scale metabolic model of Haemophilus parainfluenzae HK2019, version 2.01. It holds 4 reactions and 9 genes.
Reactions are grouped by the subsystem they have in other AGORA2 strains.

1. Aminobutyraldehyde Dehydrogenase (ABUTD), EC 1.2.1.-, 1.2.1.19, 1.2.1.3
   4-Aminobutanal + H2O + NAD+ => 4-Aminobutanoate + 2 H+ + NADH  (cytoplasm)
   Genes: WP_005699012.1 or WP_005699320.1 or HMPREF1119_RS08885 or HMPREF1119_RS07650

2. beta-Alanyl-CoA cmmonia-lyase (BACOAAL)
   beta-Alanyl-CoA <=> H+ + Ammonium + acryloyl-CoA(4-)  (cytoplasm)
   Genes: WP_005697913.1 or HMPREF1119_RS01385

3. N-(D-1-carboxyethyl)-beta-alanine:NAD+ oxidoreductase(beta-alanine-forming) (CEBALAOR)
   beta-Alanopine + H2O + NAD+ <=> beta-alanine + H+ + NADH + Pyruvate  (cytoplasm)
   Genes: HMPREF1119_RS03005

4. N-Acetyl-beta-alanine amidohydrolase (NABALAAH)
   H2O + N-Acetyl-beta-alanine <=> Acetate + beta-alanine  (cytoplasm)
   Genes: WP_005698404.1 or HMPREF1119_RS01545

Genes: WP_005699012.1, WP_005699320.1, HMPREF1119_RS08885, HMPREF1119_RS07650, WP_005697913.1, HMPREF1119_RS01385, HMPREF1119_RS03005, WP_005698404.1, HMPREF1119_RS01545